Organism: Chimaeribacter arupi. Proteins placed by automatic annotation (unreviewed entries).

Member: glycerol-3-phosphate dehydrogenase [NAD(P)(+)] (EC 1.1.1.94); glycerol-3-phosphate dehydrogenase (NAD(+)) (EC 1.1.1.8). Genes: gpsA (CYR34_13965, A0A2N5EL56)
  sn-glycerol 3-phosphate + NAD(+) = dihydroxyacetone phosphate + NADH + H(+) [RHEA:11092]
  sn-glycerol 3-phosphate + NADP(+) = dihydroxyacetone phosphate + NADPH + H(+) [RHEA:11096]

Pathway: glycerophospholipid metabolism (membrane lipid metabolism) in Chimaeribacter arupi.
